Organism: Maridesulfovibrio salexigens DSM 2638. Proteins placed by automatic annotation (unreviewed entries).

Sub-pathway: phenylpyruvate from prephenate
Step 1 of 1: prephenate dehydratase (EC 4.2.1.51); chorismate mutase (EC 5.4.99.5). Genes: Desal_3063 (C6C1E0)
  prephenate + H(+) = 3-phenylpyruvate + CO2 + H2O [RHEA:21648]
  chorismate = prephenate [RHEA:13897]

Pathway: L-phenylalanine biosynthesis (amino-acid biosynthesis) in Maridesulfovibrio salexigens DSM 2638.
